Thymidylate biosynthesis in Snodgrassella alvi wkB2

Genome GCF_000600005.1 (Betaproteobacteria); 5 of 7 orthologous groups present.

- NrdD, Anaerobic ribonucleoside-triphosphate reductase (COG1328; EC 1.1.98.6): SALWKB2_RS10515 (WP_025331636.1, 713 aa)
  a ribonucleoside 5'-triphosphate + formate + H(+) = a 2'-deoxyribonucleoside 5'-triphosphate + CO2 + H2O
- Dcd, dCTP deaminase (COG0717; EC 3.5.4.13): SALWKB2_RS02950 (WP_025330196.1, 188 aa)
  dCTP + H2O + H(+) = dUTP + NH4(+)
- Dut, dUTP pyrophosphatase (dUTPase) (COG0756; EC 3.6.1.23): SALWKB2_RS08195 (WP_025331191.1, 153 aa)
  dUTP + H2O = dUMP + diphosphate + H(+)
- ThyA, Thymidylate synthase (COG0207; EC 2.1.1.45): SALWKB2_RS06115 (WP_025330796.1, 264 aa)
  dUMP + (6R)-5,10-methylene-5,6,7,8-tetrahydrofolate = 7,8-dihydrofolate + dTMP
- Tmk, Thymidylate kinase (COG0125; EC 2.7.4.9): SALWKB2_RS02345 (WP_025330087.1, 208 aa)
  dTMP + ATP = dTDP + ADP
Not found in this genome: Dut2 (COG4508), ThyX (COG1351)
